L-glutamate biosynthesis via GLT pathway in Candida tropicalis MYA-3404

Class: Amino-acid biosynthesis. Proteins placed by automatic annotation (unreviewed entries).

Sub-pathway: L-glutamate from 2-oxoglutarate and L-glutamine (NAD(+) route)
Step 1 of 1: glutamate synthase (NADH) (EC 1.4.1.14). Genes: CTRG_04234 (C5MDD3)
  2 L-glutamate + NAD(+) = L-glutamine + 2-oxoglutarate + NADH + H(+) [RHEA:13753]
